L-proline degradation into L-glutamate in Salimicrobium halophilum

Class: Amino-acid degradation. Proteins placed by automatic annotation (unreviewed entries).

Sub-pathway: L-glutamate from L-proline
Step 1 of 2: proline dehydrogenase (EC 1.5.5.2). Genes: SAMN04490247_2147 (A0A1G8UCJ2)
  L-proline + a quinone = (S)-1-pyrroline-5-carboxylate + a quinol + H(+) [RHEA:23784]
